Organism: Eikenella corrodens ATCC 23834
Category: Metabolite Pathway / Metabolic
Propagated by homology from SMP0000943

Summary:
The sulfur metabolism pathway starts in three possible ways. The first is the uptake of sulfate through an active transport reaction via a sulfate transport system containing an ATP-binding protein which hydrolyses ATP. Sulfate is converted by the sulfate adenylyltransferase enzymatic complex to adenosine phosphosulfate through the addition of adenine from a molecule of ATP, along with one phosphate group. Adenosine phosphosulfate is further converted to phoaphoadenosine phosphosulfate through an ATP hydrolysis and dehydrogenation reaction by the adenylyl-sulfate kinase. Phoaphoadenosine phosphosulfate is finally dehydrogenated and converted to sulfite by phosphoadenosine phosphosulfate reductase. This reaction requires magnesium, and adenosine 3',5'-diphosphate is the bi-product. A thioredoxin is also oxidized. Sulfite can also be produced from the dehydrogenation of cyanide along with the conversion of thiosulfate to thiocyanate by the thiosulfate sulfurtransferase enzymatic complex. Sulfite next undergoes a series of reactions that lead to the production of pyruvic acid, which is a precursor for pathways such as gluconeogenesis. The first reaction in this series is the conversion of sulfite to hydrogen sulfide through hygrogenation and the deoxygenation of sulfite to form a water molecule. The reaction is catalyzed by the sulfite reductase [NADPH] flavoprotein alpha and beta components. Siroheme, 4Fe-4S, flavin mononucleotide, and FAD function as cofactors or prosthetic groups. Hydrogen sulfide next undergoes dehydrogenation in a reversible reaction to form L-Cysteine and acetic acid, via the cysteine synthase complex and the coenzyme pyridoxal 5'-phosphate. L-Cysteine is dehydrogenated and converted to 2-aminoacrylic acid (a bronsted acid) and hydrogen sulfide(which may be reused) by a larger enzymatic complex composed of cysteine synthase A/B, protein malY, cystathionine-β-lyase, and tryptophanase, along with the coenzyme pyridoxal 5'-phosphate. 2-aminoacrylic acid isomerizes to 2-iminopropanoate, which along with a water molecule and a hydrogen ion is lastly converted to pyruvic acid and ammonium in a spontaneous fashion. The second possible initial starting point for sulfur metabolism is the import of taurine(an alternate sulfur source) into the cytoplasm via the taurine ABC transporter complex. Taurine, oxoglutaric acid, and oxygen are converted to sulfite by the alpha-ketoglutarate-dependent taurine dioxygenase. Carbon dioxide, succinic acid, and aminoacetaldehyde are bi-products of this reaction. Sulfite next enters pyruvic acid synthesis as already described. The third variant of sulfur metabolism starts with the import of an alkyl sulfate, in this case 1-butanesulfonate, into the cytoplasm via an aliphatic sulfonate ABC transporter complex which hydrolyses ATP. 1-butanesulfonate is dehydrogenated and along with oxygen is converted to sulfite and betaine aldehyde by the FMNH2-dependent alkanesulfonate monooxygenase enzyme. Water and flavin mononucleotide(which is used in a subsequent reaction as a prosthetic group) are also produced. Sulfite is next converted to pyruvic acid by the process already described.

Reactions among these elements:
1. 2-Aminoacrylic acid => 2-iminopropanoate
2. 2-iminopropanoate + Water + Hydrogen Ion => Ammonium + Pyruvic acid
3. O-Acetylserine + Hydrogen sulfide => Hydrogen Ion + Acetic acid + L-Cysteine; catalysed by cysteine synthase
4. O-Acetylserine => Hydrogen Ion + Acetic acid + L-Cysteine; catalysed by cysteine synthase

Compounds and other labels in the diagram:
2-Aminoacrylic acid; 2-iminopropanoate; Acetic acid; Adenosine 3',5'-diphosphate; Adenosine phosphosulfate; Aminoacetaldehyde; Ammonium; Cyanide; Flavin Mononucleotide; FMNH2; Hydrogen sulfide;  isethionate; L-Cysteine; Magnesium; Molybdenum; NADP; NADPH; O-Acetylserine; oxidized thioredoxin ; Oxoglutaric acid; Phosphoadenosine phosphosulfate; Protein; Pyridoxal 5'-phosphate; Pyruvic acid; reduced thioredoxin; Succinic acid; Sulfate; Sulfite; Taurine; Thiocyanate; Thiosulfate; Betaine aldehyde

Pathway: Sulfur Metabolism (Isethionate) (SMP0423852)